Pathway: Glycine, serine and threonine metabolism - Microbacterium aurugineum
KEGG pathway maug00260
Organism: Microbacterium aurugineum (Prokaryotes > Bacteria > Actinomycetota > Microbacterium)
Derived from the reference map by orthology, which does not show that the pathway is active here.
Class: Metabolism > Amino acid metabolism

Serine is derived from 3-phospho-D-glycerate, an intermediate of glycolysis, and glycine is derived from serine. Threonine is an essential amino acid, which animals cannot synthesize. In bacteria and plants, threonine is derived from aspartate.

Threonine biosynthesis, aspartate => homoserine => threonine (module M00018, complete in this genome):
(1) L-Aspartate => 4-Phospho-L-aspartate. ATP + L-Aspartate <=> ADP + 4-Phospho-L-aspartate (R00480, EC 2.7.2.4). Catalysed by aspartate kinase: KV397_04120.
(2) 4-Phospho-L-aspartate => L-Aspartate 4-semialdehyde. L-Aspartate 4-semialdehyde + Orthophosphate + NADP+ <=> 4-Phospho-L-aspartate + NADPH + H+ (R02291, EC 1.2.1.11). Catalysed by aspartate-semialdehyde dehydrogenase: KV397_04125.
(3) L-Aspartate 4-semialdehyde <=> L-Homoserine. L-Homoserine + NAD+ <=> L-Aspartate 4-semialdehyde + NADH + H+ (R01773, EC 1.1.1.3). Catalysed by homoserine dehydrogenase: KV397_09840. Alternatively: L-Homoserine + NADP+ <=> L-Aspartate 4-semialdehyde + NADPH + H+ (R01775, EC 1.1.1.3). Catalysed by homoserine dehydrogenase: KV397_09840.
(4) L-Homoserine => O-Phospho-L-homoserine. ATP + L-Homoserine <=> ADP + O-Phospho-L-homoserine (R01771, EC 2.7.1.39). Catalysed by homoserine kinase: thrB (KV397_09835).
(5) O-Phospho-L-homoserine => L-Threonine. O-Phospho-L-homoserine + H2O <=> L-Threonine + Orthophosphate (R01466, EC 4.2.3.1). Catalysed by threonine synthase: thrC (KV397_13490).

Serine biosynthesis, glycerate-3P => serine (module M00020, complete in this genome):
(1) 3-Phospho-D-glycerate <=> 3-Phosphonooxypyruvate. 3-Phospho-D-glycerate + NAD+ <=> 3-Phosphonooxypyruvate + NADH + H+ (R01513, EC 1.1.1.95). Catalysed by D-3-phosphoglycerate dehydrogenase / 2-oxoglutarate reductase: KV397_01910, serA (KV397_09090), KV397_16525.
(2) 3-Phosphonooxypyruvate <=> O-Phospho-L-serine. O-Phospho-L-serine + 2-Oxoglutarate <=> 3-Phosphonooxypyruvate + L-Glutamate (R04173, EC 2.6.1.52). Catalysed by phosphoserine aminotransferase: serC (KV397_04590).
(3) O-Phospho-L-serine => L-Serine. O-Phospho-L-serine + H2O <=> L-Serine + Orthophosphate (R00582, EC 3.1.3.3). Catalysed by phosphoserine phosphatase: serB (KV397_07285).

Glycine cleavage system (module M00621, complete in this genome):
(1) Glycine + Lipoylprotein <=> [Protein]-S8-aminomethyldihydrolipoyllysine + CO2 (R03425, EC 1.4.4.2). Catalysed by glycine cleavage system P protein (glycine dehydrogenase): gcvP (KV397_10875); glycine cleavage system P protein (glycine dehydrogenase) subunit 1: gcvPA (KV397_15400); glycine cleavage system P protein (glycine dehydrogenase) subunit 2: gcvPB (KV397_15395).
(2) [Protein]-S8-aminomethyldihydrolipoyllysine + Tetrahydrofolate <=> Dihydrolipoylprotein + 5,10-Methylenetetrahydrofolate + Ammonia (R04125, EC 2.1.2.10). Catalysed by glycine cleavage system T protein (aminomethyltransferase): gcvT (KV397_10885).
(3) Dihydrolipoylprotein => Lipoylprotein. Dihydrolipoylprotein + NAD+ <=> Lipoylprotein + NADH + H+ (R03815, EC 1.8.1.4). Catalysed by dihydrolipoyl dehydrogenase: lpdA (KV397_06140), lpdA (KV397_07505).
(4) From the substrate of step 2: Glycine + Tetrahydrofolate => Ammonia + 5,10-Methylenetetrahydrofolate. Glycine + Tetrahydrofolate + NAD+ <=> 5,10-Methylenetetrahydrofolate + Ammonia + CO2 + NADH + H+ (R01221, EC 1.4.1.27). Catalysed by glycine cleavage system P protein (glycine dehydrogenase): gcvP; glycine cleavage system P protein (glycine dehydrogenase) subunit 1: gcvPA; glycine cleavage system P protein (glycine dehydrogenase) subunit 2: gcvPB; dihydrolipoyl dehydrogenase: lpdA; glycine cleavage system T protein (aminomethyltransferase): gcvT; glycine cleavage system H protein: gcvH (KV397_10880).

Further reactions:
* Glycine <=> L-Serine. 5,10-Methylenetetrahydrofolate + Glycine + H2O <=> Tetrahydrofolate + L-Serine (R00945, EC 2.1.2.1). Catalysed by glycine hydroxymethyltransferase: KV397_11955.
* L-Serine => Pyruvate. L-Serine <=> Pyruvate + Ammonia (R00220, EC 4.3.1.17, 4.3.1.19). Catalysed by L-serine dehydratase: KV397_13820; threonine dehydratase: ilvA (KV397_11155).
* L-Serine + L-Homocysteine => L-Cystathionine. L-Serine + L-Homocysteine <=> L-Cystathionine + H2O (R01290, EC 4.2.1.22). Catalysed by cystathionine beta-synthase: KV397_03975.
* Betaine aldehyde => Betaine. Betaine aldehyde + NAD+ + H2O <=> Betaine + NADH + 2 H+ (R02565, EC 1.2.1.8). Catalysed by betaine-aldehyde dehydrogenase: KV397_02150.
* Betaine aldehyde => Betaine. Betaine aldehyde + NADP+ + H2O <=> Betaine + NADPH + 2 H+ (R02566, EC 1.2.1.8). Catalysed by betaine-aldehyde dehydrogenase: KV397_02150.
* L-Threonine <=> Glycine. L-Threonine <=> Glycine + Acetaldehyde (R00751, EC 4.1.2.48). Catalysed by threonine aldolase: KV397_03220.
* Glycine <=> L-2-Amino-3-oxobutanoic acid. Acetyl-CoA + Glycine <=> CoA + L-2-Amino-3-oxobutanoic acid (R00371, EC 2.3.1.29). Catalysed by glycine C-acetyltransferase: KV397_06625.
* Aminoacetone => Methylglyoxal. Aminoacetone + H2O + Oxygen <=> Methylglyoxal + Ammonia + Hydrogen peroxide (R02529, EC 1.4.3.21). Catalysed by primary-amine oxidase: KV397_00820, KV397_11565, KV397_12090.
* Glycine <=> L-Allothreonine. L-Allothreonine <=> Glycine + Acetaldehyde (R06171, EC 4.1.2.48). Catalysed by threonine aldolase: KV397_03220.
* L-Threonine => 2-Oxobutanoate. L-Threonine <=> 2-Oxobutanoate + Ammonia (R00996, EC 4.3.1.19). Catalysed by threonine dehydratase: ilvA.
* L-Threonine => L-2-Amino-3-oxobutanoic acid. L-Threonine + NAD+ <=> L-2-Amino-3-oxobutanoic acid + NADH + H+ (R01465, EC 1.1.1.103). Catalysed by threonine 3-dehydrogenase: tdh (KV397_06620).
* L-Serine <=> D-Serine (R00589, EC 5.1.1.10). Catalysed by amino-acid racemase: KV397_16480.
* L-Serine => L-Cysteine. L-Serine + Hydrogen sulfide <=> L-Cysteine + H2O (R00891, EC 4.2.1.22). Catalysed by cystathionine beta-synthase: KV397_03975.
* L-Serine => L-Tryptophan. L-Serine + Indoleglycerol phosphate <=> L-Tryptophan + D-Glyceraldehyde 3-phosphate + H2O (R02722, EC 4.2.1.20). Catalysed by tryptophan synthase alpha chain: trpA (KV397_08075); tryptophan synthase beta chain: trpB (KV397_08070).
* D-Glycerate => 2-Phospho-D-glycerate. D-Glycerate + ATP <=> 2-Phospho-D-glycerate + ADP (R08572, EC 2.7.1.165). Catalysed by glycerate 2-kinase: KV397_02220, KV397_03700.
* 2-Phospho-D-glycerate <=> 3-Phospho-D-glycerate (R01518, EC 5.4.2.11). Catalysed by 2,3-bisphosphoglycerate-dependent phosphoglycerate mutase: KV397_04365; 2,3-bisphosphoglycerate-dependent phosphoglycerate mutase: KV397_08760.

Modules complete in this genome:
* Serine biosynthesis, glycerate-3P => serine (M00020)
* Threonine biosynthesis, aspartate => homoserine => threonine (M00018)
* Glycine cleavage system (M00621)
